MapMan bin: Nucleotide metabolism > purines > ribonucleotide (RN) anabolism > phosphoribosyldiphosphate 5-amidotransferase
Species: Populus trichocarpa
Database: MapMan bin assignment (PLAZA 5.0)
Identifier: 6.1.1.1
Parent bin: Nucleotide metabolism > purines > ribonucleotide (RN) anabolism

Genes assigned to this bin (2):
- LOC18097889 (amidophosphoribosyltransferase, chloroplastic)
- LOC7494291 (amidophosphoribosyltransferase, chloroplastic)
